Glycine cleavage in Aliiroseovarius crassostreae S044

Genome GCF_025137635.1 (Alphaproteobacteria); 5 of 5 orthologous groups present.

- GcvP1, Glycine cleavage system protein P (pyridoxal-binding), N-terminal domain (COG0403; EC 1.4.4.2): K3J57_RS15795 (WP_259797869.1, 952 aa)
  N(6)-[(R)-lipoyl]-L-lysyl-[glycine-cleavage complex H protein] + glycine + H(+) = N(6)-[(R)-S(8)-aminomethyldihydrolipoyl]-L-lysyl-[glycine-cleavage complex H protein] + CO2
- GcvP2, Glycine cleavage system protein P (pyridoxal-binding), C-terminal domain (COG1003; EC 1.4.4.2): K3J57_RS15795 (WP_259797869.1, 952 aa)
  N(6)-[(R)-lipoyl]-L-lysyl-[glycine-cleavage complex H protein] + glycine + H(+) = N(6)-[(R)-S(8)-aminomethyldihydrolipoyl]-L-lysyl-[glycine-cleavage complex H protein] + CO2
- GcvT, Glycine cleavage system protein T (aminomethyltransferase) (COG0404; EC 2.1.2.10): K3J57_RS00305 (WP_259796642.1, 820 aa), K3J57_RS02380 (WP_173485249.1, 837 aa), K3J57_RS04870 (WP_259794272.1, 1007 aa), K3J57_RS06460 (WP_259797589.1, 984 aa), K3J57_RS07935 (WP_259795346.1, 376 aa), K3J57_RS13185 (WP_259796248.1, 817 aa), K3J57_RS13195 (WP_259796253.1, 815 aa), K3J57_RS15785 (WP_259797867.1, 365 aa)
  N(6)-[(R)-S(8)-aminomethyldihydrolipoyl]-L-lysyl-[protein] + (6S)-5,6,7,8-tetrahydrofolate = N(6)-[(R)-dihydrolipoyl]-L-lysyl-[protein] + (6R)-5,10-methylene-5,6,7,8-tetrahydrofolate + NH4(+)
- GcvH, Glycine cleavage system protein H (lipoate-binding) (COG0509): K3J57_RS02420 (WP_259772925.1, 119 aa), K3J57_RS15790 (WP_173485117.1, 121 aa)
- Lpd, Dihydrolipoyl dehydrogenase (COG1249; EC 1.8.1.4): K3J57_RS00845 (WP_259796728.1, 455 aa), K3J57_RS02845 (WP_259772866.1, 461 aa), K3J57_RS07605 (WP_259790392.1, 464 aa), K3J57_RS08920 (WP_259790858.1, 458 aa), K3J57_RS14530 (WP_259792775.1, 663 aa)
  N(6)-[(R)-dihydrolipoyl]-L-lysyl-[protein] + NAD(+) = N(6)-[(R)-lipoyl]-L-lysyl-[protein] + NADH + H(+)
